One carbon pool by folate - Corynebacterium camporealensis
KEGG pathway ccj00670
Organism: Corynebacterium camporealensis (Prokaryotes > Bacteria > Actinomycetota > Corynebacterium)
The steps and any description are KEGG's general ones. This genome's genes are matched to them by orthology.
Class: Metabolism > Metabolism of cofactors and vitamins

C1-unit interconversion, prokaryotes (module M00140, complete in this genome)
1. Tetrahydrofolate <=> 5,10-Methylenetetrahydrofolate. 5,10-Methylenetetrahydrofolate + Glycine + H2O <=> Tetrahydrofolate + L-Serine (R00945, EC 2.1.2.1). Catalysed by glycine hydroxymethyltransferase: glyA (UL81_04295).
2. 5,10-Methylenetetrahydrofolate <=> 5,10-Methenyltetrahydrofolate. 5,10-Methylenetetrahydrofolate + NADP+ <=> 5,10-Methenyltetrahydrofolate + NADPH (R01220, EC 1.5.1.5). Catalysed by methylenetetrahydrofolate dehydrogenase (NADP+) / methenyltetrahydrofolate cyclohydrolase: folD (UL81_02265).
3. 5,10-Methenyltetrahydrofolate <=> 10-Formyltetrahydrofolate. 5,10-Methenyltetrahydrofolate + H2O <=> 10-Formyltetrahydrofolate + H+ (R01655, EC 3.5.4.9). Catalysed by methylenetetrahydrofolate dehydrogenase (NADP+) / methenyltetrahydrofolate cyclohydrolase: folD.
4. 10-Formyltetrahydrofolate <=> Tetrahydrofolate. Tetrahydrofolate + Formate + ATP <=> ADP + Orthophosphate + 10-Formyltetrahydrofolate (R00943, EC 6.3.4.3). Catalysed by formate--tetrahydrofolate ligase: fhs (UL81_06025).

Betaine biosynthesis, choline => betaine (module M00555, complete in this genome)
1. Choline => Betaine aldehyde. Choline + Acceptor <=> Betaine aldehyde + Reduced acceptor (R01025, EC 1.1.99.1). Catalysed by choline dehydrogenase: betA (UL81_00465).
2. Betaine aldehyde => Betaine. Betaine aldehyde + NAD+ + H2O <=> Betaine + NADH + 2 H+ (R02565, EC 1.2.1.8). Catalysed by betaine-aldehyde dehydrogenase: gbsA (UL81_00455). Alternatively: Betaine aldehyde + NADP+ + H2O <=> Betaine + NADPH + 2 H+ (R02566, EC 1.2.1.8). Catalysed by betaine-aldehyde dehydrogenase: gbsA.

Further reactions
* L-Methionine => S-Adenosyl-L-methionine. Orthophosphate + Diphosphate + S-Adenosyl-L-methionine <=> ATP + L-Methionine + H2O (R00177, EC 2.5.1.6). Catalysed by S-adenosylmethionine synthetase: metK (UL81_06370).
* Tetrahydrofolate <=> 5,10-Methylenetetrahydrofolate. [Protein]-S8-aminomethyldihydrolipoyllysine + Tetrahydrofolate <=> Dihydrolipoylprotein + 5,10-Methylenetetrahydrofolate + Ammonia (R04125, EC 2.1.2.10). Catalysed by glycine cleavage system T protein (aminomethyltransferase): gcvT (UL81_08020).
* 5,10-Methylenetetrahydrofolate <=> Dihydrofolate. dUMP + 5,10-Methylenetetrahydrofolate <=> Dihydrofolate + dTMP (R02101, EC 2.1.1.45). Catalysed by thymidylate synthase: thyA (UL81_03670).
* Dihydrofolate <=> Tetrahydrofolate. Tetrahydrofolate + NAD+ <=> Dihydrofolate + NADH + H+ (R00936, EC 1.5.1.3). Catalysed by dihydrofolate reductase: folA (UL81_03665).
* Dihydrofolate <=> Tetrahydrofolate. Tetrahydrofolate + NADP+ <=> Dihydrofolate + NADPH + H+ (R00939, EC 1.5.1.3). Catalysed by dihydrofolate reductase: folA.
* 5,10-Methylenetetrahydrofolate <=> Tetrahydrofolate. 5,10-Methylenetetrahydrofolate + dUMP + NADPH + H+ <=> Tetrahydrofolate + dTMP + NADP+ (R06613, EC 2.1.1.148). Catalysed by thymidylate synthase (FAD): thyX (UL81_07120).
* 5,10-Methylenetetrahydrofolate => 5-Methyltetrahydrofolate. 5-Methyltetrahydrofolate + NAD+ <=> 5,10-Methylenetetrahydrofolate + NADH + H+ (R07168, EC 1.5.1.54). Catalysed by methylenetetrahydrofolate reductase (NADH): UL81_00150.
* 5,10-Methenyltetrahydrofolate => Folinic acid. Folinic acid <=> 5,10-Methenyltetrahydrofolate + H2O (R02300, EC 2.1.2.10). Catalysed by glycine cleavage system T protein (aminomethyltransferase): gcvT.
* Folinic acid => 5,10-Methenyltetrahydrofolate. ATP + Folinic acid + H+ <=> ADP + Orthophosphate + 5,10-Methenyltetrahydrofolate (R02301, EC 6.3.3.2). Catalysed by 5-formyltetrahydrofolate cyclo-ligase: UL81_03825.
* 5,10-Methenyltetrahydrofolate => Tetrahydrofolate. 5'-Phosphoribosylglycinamide + 5,10-Methenyltetrahydrofolate + H2O <=> 5'-Phosphoribosyl-N-formylglycinamide + Tetrahydrofolate (R04326, EC 2.1.2.2). Catalysed by phosphoribosylglycinamide formyltransferase 1: purN (UL81_03735).
* 10-Formyltetrahydrofolate <=> Tetrahydrofolate. 10-Formyltetrahydrofolate + 5'-Phosphoribosylglycinamide <=> Tetrahydrofolate + 5'-Phosphoribosyl-N-formylglycinamide (R04325, EC 2.1.2.2). Catalysed by phosphoribosylglycinamide formyltransferase 1: purN.
* 10-Formyltetrahydrofolate <=> Tetrahydrofolate. 10-Formyltetrahydrofolate + 1-(5'-Phosphoribosyl)-5-amino-4-imidazolecarboxamide <=> Tetrahydrofolate + 1-(5'-Phosphoribosyl)-5-formamido-4-imidazolecarboxamide (R04560, EC 2.1.2.3). Catalysed by phosphoribosylaminoimidazolecarboxamide formyltransferase / IMP cyclohydrolase: purH (UL81_03740).
* Folate => Tetrahydrofolate. Tetrahydrofolate + 2 NAD+ <=> Folate + 2 NADH + 2 H+ (R00937, EC 1.5.1.3). Catalysed by dihydrofolate reductase: folA.
* Folate => Tetrahydrofolate. Tetrahydrofolate + 2 NADP+ <=> Folate + 2 NADPH + 2 H+ (R00940, EC 1.5.1.3). Catalysed by dihydrofolate reductase: folA.
* Folate <=> Dihydrofolate. Dihydrofolate + NAD+ <=> Folate + NADH + H+ (R02235, EC 1.5.1.3). Catalysed by dihydrofolate reductase: folA.
* Folate <=> Dihydrofolate. Dihydrofolate + NADP+ <=> Folate + NADPH + H+ (R02236, EC 1.5.1.3). Catalysed by dihydrofolate reductase: folA.

Other genes on the map
* gcvP (UL81_08015): glycine dehydrogenase, decarboxylating [K00281; EC 1.4.4.2]
* lpd (UL81_01150): dihydrolipoamide dehydrogenase [K00382; EC 1.8.1.4]
* gcvH (UL81_08025): glycine cleavage system H protein [K02437]

Modules complete in this genome
* Tetrahydrofolate biosynthesis, GTP => THF (M00126)
* C1-unit interconversion, prokaryotes (M00140)
* Betaine biosynthesis, choline => betaine (M00555)
* Glycine cleavage system (M00621)
